7,8-dihydroneopterin triphosphate biosynthesis in Legionella drancourtii LLAP12

Class: Cofactor biosynthesis. Proteins placed by automatic annotation (unreviewed entries).

Sub-pathway: 7,8-dihydroneopterin triphosphate from GTP
Step 1 of 1: GTP cyclohydrolase I (EC 3.5.4.16). Genes: folE (LDG_8806, G9EU17)
  GTP + H2O = 7,8-dihydroneopterin 3'-triphosphate + formate + H(+) [RHEA:17473]
